Organism: Bipolaris zeicola 26-R-13. Proteins placed by automatic annotation (unreviewed entries).

Sub-pathway: (R)-pantoate from 3-methyl-2-oxobutanoate
Step 1 of 2: 3-methyl-2-oxobutanoate hydroxymethyltransferase (EC 2.1.2.11). Genes: COCCADRAFT_2221 (W6YGJ5)
  (6R)-5,10-methylene-5,6,7,8-tetrahydrofolate + 3-methyl-2-oxobutanoate + H2O = 2-dehydropantoate + (6S)-5,6,7,8-tetrahydrofolate [RHEA:11824]

Sub-pathway: (R)-pantothenate from (R)-pantoate and beta-alanine
Step 1 of 1: pantoate--beta-alanine ligase (AMP-forming) (EC 6.3.2.1). Genes: COCCADRAFT_24651 (W6YV71)
  (R)-pantoate + beta-alanine + ATP = (R)-pantothenate + AMP + diphosphate + H(+) [RHEA:10912]

Pathway: (R)-pantothenate biosynthesis (cofactor biosynthesis) in Bipolaris zeicola 26-R-13.
